Organism: Brassica oleracea
Source: MapMan bin assignment (PLAZA 5.0)

Genes assigned to this bin (6):
BolC8t49239H, BolC5t34952H, BolC5t29878H, BolC1t05761H, BolC8t52193H, BolC3t16338H

MapMan bin: Cellular respiration > glycolysis > cytosolic glycolysis > glyceraldehyde 3-phosphate dehydrogenase activities > NAD-dependent glyceraldehyde 3-phosphate dehydrogenase
Identifier: 2.1.1.4.1
Parent bin: Cellular respiration > glycolysis > cytosolic glycolysis > glyceraldehyde 3-phosphate dehydrogenase activities
